# DNA damage response > nucleotide excision repair (NER) > global genome nucleotide excision repair (GG-NER) > DNA repair protein (XPC)

Organism: Zostera marina
Source: MapMan bin assignment (PLAZA 5.0)

Genes assigned to this bin (1):
- Zosma02g19750

Identifier: 14.6.1.2
Parent bin: DNA damage response > nucleotide excision repair (NER) > global genome nucleotide excision repair (GG-NER)
